Membrane Lipid Metabolism in Pedobacter agri PB92
Subsystem of EMBL GEMs Pedobacter agri PB92, a genome-scale metabolic model of Pedobacter agri PB92. It holds 43 reactions and 19 genes.
The model file names no subsystems; reactions are grouped by the subsystem or pathway that their identifiers have in BiGG, VMH, KEGG or MetaCyc, so a group may be only a fragment of its pathway.

1. Acetyl-CoA C-acyltransferase (decanoyl-CoA) (r) (ACACT5r), EC 2.3.1.9
   3-Oxododecanoyl-CoA + CoA → Acetyl-CoA + Decanoyl-CoA (n-C10:0CoA)  (cytosol)
   Genes: OQZ29_RS14060 [WP_010600574_1] or OQZ29_RS21530 [WP_010602725_1]

2. Acetyl-CoA C-acetyltransferase (ACACT1r), EC 2.3.1.9
   2 Acetyl-CoA ⇌ Acetoacetyl-CoA + CoA  (cytosol)
   Genes: OQZ29_RS14060 [WP_010600574_1] or OQZ29_RS21530 [WP_010602725_1]

3. 3-hydroxyacyl-CoA dehydrogenase (acetoacetyl-CoA) (HACD1), EC 1.1.1.35
   Acetoacetyl-CoA + H+ + NADH ⇌ (S)-3-Hydroxybutanoyl-CoA + NAD+  (cytosol)
   Genes: WP_029204232.1

4. 3-hydroxyacyl-CoA dehydratase (3-hydroxybutanoyl-CoA) (ECOAH1), EC 4.2.1.55
   (S)-3-Hydroxybutanoyl-CoA ⇌ Crotonoyl-CoA + H2O  (cytosol)
   Genes: OQZ29_RS07880 [WP_010600554_1]

5. Acyl-CoA dehydrogenase (butanoyl-CoA) (ACOAD1f), EC 1.3.99.3
   Butanoyl-CoA + FAD ⇌ Crotonoyl-CoA + FADH2  (cytosol)
   Genes: OQZ29_RS20555 [WP_010601137_1]

6. 3-ketoacyl-CoA thiolase (KAT1), EC 2.3.1.9
   Acetoacetyl-CoA + CoA → 2 Acetyl-CoA  (cytosol)
   Genes: OQZ29_RS21530 [WP_010602725_1]

7. Acetyl-CoA C-acyltransferase (butanoyl-CoA) (r) (ACACT2r), EC 2.3.1.9
   Acetyl-CoA + Butanoyl-CoA ⇌ 3-Oxohexanoyl-CoA + CoA  (cytosol)
   Genes: OQZ29_RS14060 [WP_010600574_1] or OQZ29_RS21530 [WP_010602725_1]

8. 3-hydroxyacyl-CoA dehydrogenase (3-oxohexanoyl-CoA) (HACD2), EC 1.1.1.35
   3-Oxohexanoyl-CoA + H+ + NADH ⇌ (S)-3-Hydroxyhexanoyl-CoA + NAD+  (cytosol)
   Genes: OQZ29_RS14055 [WP_010600575_1] or WP_029204232.1

9. 3-hydroxyacyl-CoA dehydratase (3-hydroxyhexanoyl-CoA) (ECOAH2), EC 4.2.1.74
   (S)-3-Hydroxyhexanoyl-CoA ⇌ H2O + Trans-Hex-2-enoyl-CoA  (cytosol)
   Genes: OQZ29_RS07880 [WP_010600554_1]

10. Acyl-CoA dehydrogenase (hexanoyl-CoA) (ACOAD2f), EC 1.3.99.3
   FAD + Hexanoyl-CoA (n-C6:0CoA) ⇌ FADH2 + Trans-Hex-2-enoyl-CoA  (cytosol)
   Genes: OQZ29_RS20555 [WP_010601137_1]

11. Acetyl-CoA C-acyltransferase (hexanoyl-CoA) (r) (ACACT3r), EC 2.3.1.9
   Acetyl-CoA + Hexanoyl-CoA (n-C6:0CoA) ⇌ 3-Oxooctanoyl-CoA + CoA  (cytosol)
   Genes: OQZ29_RS14060 [WP_010600574_1] or OQZ29_RS21530 [WP_010602725_1]

12. 3-hydroxyacyl-CoA dehydrogenase (3-oxooctanoyl-CoA) (HACD3), EC 1.1.1.35
   3-Oxooctanoyl-CoA + H+ + NADH ⇌ (S)-3-Hydroxyoctanoyl-CoA + NAD+  (cytosol)
   Genes: OQZ29_RS14055 [WP_010600575_1] or WP_029204232.1

13. 3-hydroxyacyl-CoA dehydratase (3-hydroxyoctanoyl-CoA) (ECOAH3), EC 4.2.1.74
   (S)-3-Hydroxyoctanoyl-CoA ⇌ H2O + Trans-Oct-2-enoyl-CoA  (cytosol)
   Genes: OQZ29_RS07880 [WP_010600554_1]

14. Acyl-CoA dehydrogenase (octanoyl-CoA) (ACOAD3f), EC 1.3.99.3
   FAD + Octanoyl-CoA (n-C8:0CoA) ⇌ FADH2 + Trans-Oct-2-enoyl-CoA  (cytosol)
   Genes: OQZ29_RS20555 [WP_010601137_1]

15. Acetyl-CoA C-acyltransferase (octanoyl-CoA) (r) (ACACT4r), EC 2.3.1.9
   Acetyl-CoA + Octanoyl-CoA (n-C8:0CoA) ⇌ 3-Oxodecanoyl-CoA + CoA  (cytosol)
   Genes: OQZ29_RS14060 [WP_010600574_1] or OQZ29_RS21530 [WP_010602725_1]

16. 3-hydroxyacyl-CoA dehydrogenase (3-oxodecanoyl-CoA) (HACD4), EC 1.1.1.35
   3-Oxodecanoyl-CoA + H+ + NADH ⇌ (S)-3-Hydroxydecanoyl-CoA + NAD+  (cytosol)
   Genes: OQZ29_RS14055 [WP_010600575_1] or WP_029204232.1

17. 3-hydroxyacyl-CoA dehydratase (3-hydroxydecanoyl-CoA) (ECOAH4), EC 4.2.1.74
   (S)-3-Hydroxydecanoyl-CoA ⇌ Trans-Dec-2-enoyl-CoA + H2O  (cytosol)
   Genes: OQZ29_RS07880 [WP_010600554_1]

18. Acyl-CoA dehydrogenase (decanoyl-CoA) (ACOAD4f), EC 1.3.99.3
   Decanoyl-CoA (n-C10:0CoA) + FAD ⇌ Trans-Dec-2-enoyl-CoA + FADH2  (cytosol)
   Genes: OQZ29_RS20555 [WP_010601137_1]

19. Acetyl-CoA C-acyltransferase (dodecanoyl-CoA) (r) (ACACT6r), EC 2.3.1.9
   Acetyl-CoA + Dodecanoyl-CoA (n-C12:0CoA) ⇌ 3-Oxotetradecanoyl-CoA + CoA  (cytosol)
   Genes: OQZ29_RS14060 [WP_010600574_1] or OQZ29_RS21530 [WP_010602725_1]

20. 3-hydroxyacyl-CoA dehydrogenase (3-oxotetradecanoyl-CoA) (HACD6), EC 1.1.1.35
   3-Oxotetradecanoyl-CoA + H+ + NADH ⇌ (S)-3-Hydroxytetradecanoyl-CoA + NAD+  (cytosol)
   Genes: OQZ29_RS14055 [WP_010600575_1] or WP_029204232.1

21. 3-hydroxyacyl-CoA dehydratase (3-hydroxytetradecanoyl-CoA) (ECOAH6), EC 4.2.1.74
   (S)-3-Hydroxytetradecanoyl-CoA ⇌ H2O + Trans-Tetradec-2-enoyl-CoA  (cytosol)
   Genes: OQZ29_RS07880 [WP_010600554_1]

22. Acyl-CoA dehydrogenase (tetradecanoyl-CoA) (ACOAD6f), EC 1.3.99.3
   FAD + Tetradecanoyl-CoA (n-C14:0CoA) ⇌ FADH2 + Trans-Tetradec-2-enoyl-CoA  (cytosol)
   Genes: OQZ29_RS20555 [WP_010601137_1]

23. 3-cis-2-trans-enoyl-CoA isomerase (CTECOAI6), EC 5.3.3.8
   Tetradecenoyl-CoA (n-C14:1CoA) ⇌ Trans-Tetradec-2-enoyl-CoA  (cytosol)
   Genes: OQZ29_RS07880 [WP_010600554_1]

24. Acetyl-CoA C-acyltransferase (tetradecanoyl-CoA) (r) (ACACT7r), EC 2.3.1.9
   Acetyl-CoA + Tetradecanoyl-CoA (n-C14:0CoA) ⇌ 3-Oxohexadecanoyl-CoA + CoA  (cytosol)
   Genes: OQZ29_RS14060 [WP_010600574_1] or OQZ29_RS21530 [WP_010602725_1]

25. 3-hydroxyacyl-CoA dehydrogenase (3-oxohexadecanoyl-CoA) (HACD7), EC 1.1.1.35
   3-Oxohexadecanoyl-CoA + H+ + NADH ⇌ (S)-3-Hydroxyhexadecanoyl-CoA + NAD+  (cytosol)
   Genes: OQZ29_RS14055 [WP_010600575_1] or WP_029204232.1

26. 3-hydroxyacyl-CoA dehydratase (3-hydroxyhexadecanoyl-CoA) (ECOAH7), EC 4.2.1.74
   (S)-3-Hydroxyhexadecanoyl-CoA ⇌ H2O + Trans-Hexadec-2-enoyl-CoA  (cytosol)
   Genes: OQZ29_RS07880 [WP_010600554_1]

27. Acyl-CoA dehydrogenase (hexadecanoyl-CoA) (ACOAD7f), EC 1.3.99.3
   FAD + Palmitoyl-CoA (n-C16:0CoA) ⇌ FADH2 + Trans-Hexadec-2-enoyl-CoA  (cytosol)
   Genes: OQZ29_RS20555 [WP_010601137_1]

28. 3-cis-2-trans-enoyl-CoA isomerase (CTECOAI7), EC 5.3.3.8
   Hexadecenoyl-CoA (n-C16:1CoA) ⇌ Trans-Hexadec-2-enoyl-CoA  (cytosol)
   Genes: OQZ29_RS07880 [WP_010600554_1]

29. Acetyl-CoA acyltransferase (hexadecanoyl-CoA), (r) (ACACT8r)
   3-Oxooctadecanoyl-CoA + CoA ⇌ Acetyl-CoA + Palmitoyl-CoA (n-C16:0CoA)  (cytosol)
   Genes: OQZ29_RS21530 [WP_010602725_1]

30. Acetyl-CoA carboxylase (ACCOAC), EC 6.4.1.2
   Acetyl-CoA + ATP + Bicarbonate → ADP + H+ + Malonyl-CoA + Phosphate  (cytosol)
   Genes: OQZ29_RS04090 [WP_010601921_1] and OQZ29_RS05305 [WP_010602603_1]

31. Malonyl-CoA-ACP transacylase (MCOATA), EC 2.3.1.86
   Acyl carrier protein + Malonyl-CoA ⇌ CoA + Malonyl-[acyl-carrier protein]  (cytosol)
   Genes: fabD [WP_010602520_1]

32. Beta-ketoacyl-ACP synthase (KAS14), EC 2.3.1.86
   Acetyl-ACP + H+ + Malonyl-[acyl-carrier protein] → Acyl carrier protein + Acetoacetyl-ACP + CO2  (cytosol)
   Genes: fabF [WP_010599621_1] or OQZ29_RS06595 [WP_010600003_1] or OQZ29_RS20215 [WP_010600128_1] or OQZ29_RS04040 [WP_010603020_1] or (fabF [WP_010599621_1] and OQZ29_RS06595 [WP_010600003_1])

33. Acetyl-CoA ACP transacylase (ACOATA), EC 2.3.1.86
   Acyl carrier protein + Acetyl-CoA ⇌ Acetyl-ACP + CoA  (cytosol)
   Genes: fabF [WP_010599621_1] or OQZ29_RS06595 [WP_010600003_1] or OQZ29_RS20215 [WP_010600128_1] or OQZ29_RS13585 [WP_039841684_1] or (OQZ29_RS12995 [WP_008508386_1] and OQZ29_RS13585 [WP_039841684_1])

34. Beta-ketoacyl-ACP synthase (2) (KAS15), EC 2.3.1.180
   Acetyl-CoA + H+ + Malonyl-[acyl-carrier protein] → Acetoacetyl-ACP + CO2 + CoA  (cytosol)
   Genes: fabF [WP_010599621_1] or OQZ29_RS06595 [WP_010600003_1] or OQZ29_RS20215 [WP_010600128_1] or OQZ29_RS13585 [WP_039841684_1] or (fabF [WP_010599621_1] and OQZ29_RS06595 [WP_010600003_1])

35. 3-hydroxy-myristoyl-ACP synthesis (KAS16)
   Dodecanoyl-ACP (n-C12:0ACP) + 2 H+ + Malonyl-[acyl-carrier protein] + NADPH → (R)-3-Hydroxytetradecanoyl-[acyl-carrier protein] + Acyl carrier protein + CO2 + NADP+  (cytosol)
   Genes: (WP_010599584.1 and fabF [WP_010599621_1]) or (WP_010599584.1 and OQZ29_RS04040 [WP_010603020_1]) or (fabG [WP_010599469_1] and fabF [WP_010599621_1] and OQZ29_RS06595 [WP_010600003_1]) or (fabF [WP_010599621_1] and OQZ29_RS06595 [WP_010600003_1] and OQZ29_RS12700 [WP_010601066_1]) or (fabF [WP_010599621_1] and OQZ29_RS06595 [WP_010600003_1] and OQZ29_RS09770 [WP_010602616_1])

36. Malonyl-ACP decarboxylase (MACPD), EC 4.1.1.87
   H+ + Malonyl-[acyl-carrier protein] → Acetyl-ACP + CO2  (cytosol)
   Genes: fabF [WP_010599621_1] or OQZ29_RS06595 [WP_010600003_1] or OQZ29_RS20215 [WP_010600128_1] or OQZ29_RS04040 [WP_010603020_1]

37. Acyl-CoA dehydrogenase (dodecanoyl-CoA) (ACOAD5f), EC 1.3.99.3
   Dodecanoyl-CoA (n-C12:0CoA) + FAD → Trans-Dodec-2-enoyl-CoA + FADH2  (cytosol)
   Genes: OQZ29_RS20555 [WP_010601137_1]

38. 3-hydroxyacyl-CoA dehydratase (3-hydroxydodecanoyl-CoA) (ECOAH5), EC 4.2.1.74
   (S)-3-Hydroxydodecanoyl-CoA ⇌ Trans-Dodec-2-enoyl-CoA + H2O  (cytosol)
   Genes: OQZ29_RS07880 [WP_010600554_1]

39. Acyl-CoA dehydrogenase (octadecanoyl-CoA) (ACOAD8f)
   FAD + Stearoyl-CoA (n-C18:0CoA) ⇌ FADH2 + Trans-Octadec-2-enoyl-CoA  (cytosol)
   Genes: OQZ29_RS20555 [WP_010601137_1]

40. 3-cis-2-trans-enoyl-CoA isomerase (CTECOAI8), EC 5.3.3.8
   Octadecenoyl-CoA (n-C18:1CoA) ⇌ Trans-Octadec-2-enoyl-CoA  (cytosol)
   Genes: OQZ29_RS07880 [WP_010600554_1]

41. 3-hydroxyacyl-CoA dehydratase (3-hydroxyoctadecanoyl-CoA) (ECOAH8), EC 4.2.1.134
   (S)-3-Hydroxyoctadecanoyl-CoA ⇌ H2O + Trans-Octadec-2-enoyl-CoA  (cytosol)
   Genes: OQZ29_RS07880 [WP_010600554_1]

42. 3-hydroxyacyl-CoA dehydrogenase (3-oxododecanoyl-CoA) (HACD5), EC 1.1.1.35
   3-Oxododecanoyl-CoA + H+ + NADH ⇌ (S)-3-Hydroxydodecanoyl-CoA + NAD+  (cytosol)
   Genes: OQZ29_RS14055 [WP_010600575_1] or WP_029204232.1

43. 3-hydroxyacyl-CoA dehydrogenase (3-oxooctadecanoyl-CoA), peroxisomal (HACD8), EC 1.1.1.35
   3-Oxooctadecanoyl-CoA + H+ + NADH ⇌ (S)-3-Hydroxyoctadecanoyl-CoA + NAD+  (cytosol)
   Genes: WP_029204232.1

Genes: OQZ29_RS14060, OQZ29_RS21530, OQZ29_RS04090, OQZ29_RS05305, OQZ29_RS20555, fabF, OQZ29_RS06595, OQZ29_RS20215, OQZ29_RS13585, OQZ29_RS12995, OQZ29_RS07880, WP_029204232.1, OQZ29_RS14055, OQZ29_RS04040, WP_010599584.1, fabG, OQZ29_RS12700, OQZ29_RS09770, fabD